MapMan bin: Protein biosynthesis > translation elongation > eEF1 aminoacyl-tRNA binding factor activity > eEF1B eEF1A-GDP-recycling complex
Species: Tripterygium wilfordii
Database: MapMan bin assignment (PLAZA 5.0)
Identifier: 17.5.1.2
Parent bin: Protein biosynthesis > translation elongation > eEF1 aminoacyl-tRNA binding factor activity
Child terms with annotated genes: Protein biosynthesis > translation elongation > eEF1 aminoacyl-tRNA binding factor activity > eEF1B eEF1A-GDP-recycling complex > component eEF1B-beta/-delta (4); Protein biosynthesis > translation elongation > eEF1 aminoacyl-tRNA binding factor activity > eEF1B eEF1A-GDP-recycling complex > component eEF1B-gamma (2)

Protein biosynthesis > translation elongation > eEF1 aminoacyl-tRNA binding factor activity > eEF1B eEF1A-GDP-recycling complex > component eEF1B-beta/-delta (4):
- TWI36G0247
- TWI14G0516
- TWI75G0894
- TWI79G1542

Protein biosynthesis > translation elongation > eEF1 aminoacyl-tRNA binding factor activity > eEF1B eEF1A-GDP-recycling complex > component eEF1B-gamma (2):
- TWI23G0828
- TWI59G1094
